Pyrimidine degradation in Candidatus Lokiarchaeum ossiferum

Genome GCA_025839675.1 (Asgardarchaeota); 4 of 7 orthologous groups present.

- PncA, Ureidoacrylate amidohydrolase (COG1335; EC 3.5.1.110): NEF87_000530 (UYP44245.1, 226 aa), NEF87_004546 (UYP48261.1, 213 aa)
  (1) (Z)-3-ureidoacrylate + H2O + H(+) = (Z)-3-aminoacrylate + NH4(+) + CO2. (2) (Z)-2-methylureidoacrylate + H2O + H(+) = (Z)-2-methylaminoacrylate + NH4(+) + CO2
- RidA, Enamine deaminase RidA (COG0251; EC 3.5.99.10): NEF87_000085 (UYP43800.1, 122 aa), NEF87_001256 (UYP44971.1, 122 aa), NEF87_001494 (UYP45209.1, 124 aa), NEF87_003686 (UYP47401.1, 132 aa)
  (1) 2-iminobutanoate + H2O = 2-oxobutanoate + NH4(+). (2) 2-iminopropanoate + H2O = pyruvate + NH4(+)
- NfnB, Malonic semialdehyde reductase (COG0778; EC 1.1.1.298): NEF87_000235 (UYP43950.1, 145 aa), NEF87_000323 (UYP44038.1, 186 aa), NEF87_000636 (UYP44351.1, 256 aa), NEF87_000784 (UYP44499.1, 260 aa), NEF87_000883 (UYP44598.1, 253 aa), NEF87_001086 (UYP44801.1, 181 aa), NEF87_001107 (UYP44822.1, 284 aa), NEF87_001196 (UYP44911.1, 174 aa), NEF87_002535 (UYP46250.1, 298 aa), NEF87_002872 (UYP46587.1, 224 aa), NEF87_003788 (UYP47503.1, 296 aa), NEF87_003977 (UYP47692.1, 265 aa), NEF87_004932 (UYP48647.1, 177 aa)
  3-hydroxypropanoate + NADP(+) = 3-oxopropanoate + NADPH + H(+)
- RutF, NADH-flavin reductase (COG1853; EC 1.5.1.42): NEF87_000928 (UYP44643.1, 191 aa), NEF87_003035 (UYP46750.1, 168 aa), NEF87_003387 (UYP47102.1, 184 aa), NEF87_003871 (UYP47586.1, 359 aa)
  FMNH2 + NAD(+) = FMN + NADH + 2 H(+)
Not found in this genome: SsuD (COG2141), YdfG (COG4221), UraA (COG2233)
